Target: DNAJB4
Organism: Homo sapiens
Evidence: text mining, prediction, high-throughput screens or automatic expansion of pathway diagrams; not curated as such by hand
Identifier: Q9UDY4
Protein name: DnaJ homolog subfamily B member 4

Text-mined or predicted regulation:
SRC (Proto-oncogene tyrosine-protein kinase Src) acts on DNAJB4 [Sparser; PMID 27065329]
Transcription factors without a cited paper, each regulates transcription of DNAJB4: ARID2, HMBOX1 [ReMap, DoRothEA confidence D]; BCLAF1, EP300, GTF2B, MAFK, SMARCA4, SMARCB1, TAF7 [ENCODE-proximal]; CTCF, ETS1, MITF [PAZAR, DoRothEA confidence D]; TBP [ENCODE-proximal, ReMap, DoRothEA confidence D]; ZBTB33 [HOCOMOCO, ReMap, DoRothEA confidence C]
Phosphorylation at Tyr172 by SRC [Sparser; PMID 27065329]